serotonin and melatonin biosynthesis

Organism: Boechera stricta
Source: BstrictaCyc enzyme list, placed on PMN pathways by enzyme name (computationally predicted pathway/genome database)

Identifier: PWY-6030
Pathway class: Hormone, Neurotransmitter, and Signaling Molecule Biosynthesis
Evidence in the reference record: computational

Summary (from the reference record of this pathway):
Background Serotonin and melatonin are both derived from the amino acid L-tryptophan. Serotonin is a monoamine neurotransmitter found in the CNS and gut. In the CNS, it is causally involved in the regulation of mood, sleep, appetite, memory and learning [PMID 16615082]. Modulation of serotonin at synapses is the modus operandi of several classes of antidepressants. Serotonin in the periphery is expressed in the enterochromaffin cells of the gastrointestinal tract and regulates gut motility. Released from the enterochromaffin cells, it is taken up by platelets and plays a role in primary homeostasis and cell mediated immune responses [PMID 19630576]. Circulating serotonin derived from peripheral tissues is primarily metabolized in the liver to 5-hydroxyindole acetate, which is excreted in the urine, see serotonin degradation. Melatonin is a hormone regulating a number of different physiological functions including sleep induction, circadian rhythm, oxidative stress and immune response [PMID 9674691]. It is synthesized nocturnally in the pineal gland [PMID 20478436]. About this Pathway The biosynthesis of serotonin and melatonin utilize some common reactions starting from L-tryptophan. Tryptophan hydroxylase catalyzes the rate-limiting step of serotonin biosynthesis, the oxidation of L-tryptophan to 5-hydroxy-L-tryptophan [PMID 12379098]. The reaction, which occurs in the presence of molecular oxygen, requires tetrahydrobiopterin as a cofactor. Aromatic L-amino-acid decarboxylase is a pyridoxal 5-phosphate (PLP)-dependent enzyme that catalyzes the decarboxylation of 5-hydroxy-L-tryptophan to the indoleamine serotonin [PMID 1540578]. Serotonin N-acetyltransferase catalyzes the N-acetylation of serotonin to N-acetylserotonin, the rate-limiting step in melatonin synthesis. It is this enzyme which controls the circadian rhythm of melatonin production by the pineal gland. In all vertebrates, enzyme activity is highest at night time and activity decreases very rapidly upon exposure to light [PMID 9238858]. Rhythms in the mammalian pineal gland are set by afferent information derived from the endogenous clock in the hypothalamic suprachiasmatic nucleus (SCN). Acetylserotonin O-methyltransferase is the last enzyme of the melatonin biosynthesis pathway, catalyzing the transfer of a methyl group from S-adenosyl-L-methionine onto N-acetyl-serotonin, to produce melatonin. Melatonin levels are under strong genetic influence and have heterogeneous expression among individuals [PMID 21517957]. Abnormal melatonin synthesis has been reported as a risk factor for a variety of medical conditions, such as diabetes and psychiatric disorders [PMID 18516223].

Reactions in order:
1. (6R)-L-erythro-5,6,7,8-tetrahydrobiopterin + L-tryptophan + dioxygen => 5-hydroxy-L-tryptophan + 4a-hydroxy-L-erythro-5,6,7,8-tetrahydrobiopterin (EC 1.14.16.4; TRYPTOPHAN-5-MONOOXYGENASE-RXN)
   no enzyme is linked to this step in the database
2. 5-hydroxy-L-tryptophan + H+ => serotonin + CO2 (EC 4.1.1.28; RXN3DJ-170)
   no enzyme is linked to this step in the database
3. acetyl-CoA + serotonin => H+ + coenzyme A + N-acetyl-serotonin (EC 2.3.1.87; RXN3DJ-35528)
   no enzyme is linked to this step in the database
4. S-adenosyl-L-methionine + N-acetyl-serotonin => H+ + S-adenosyl-L-homocysteine + melatonin (EC 2.1.1.4; ACETYLSEROTONIN-O-METHYLTRANSFERASE-RXN)
   enzyme: hydroxyindole O-methyltransferase, encoded by Bostr.7867s0595, Bostr.7867s1374, Bostr.7867s1375, Bostr.7867s0609, Bostr.26833s0861, Bostr.26833s0289, Bostr.5763s0003, Bostr.26833s0856, Bostr.22157s0177

Genes (9): Bostr.7867s0595, Bostr.7867s1374, Bostr.7867s1375, Bostr.7867s0609, Bostr.26833s0861, Bostr.26833s0289, Bostr.5763s0003, Bostr.26833s0856, Bostr.22157s0177
